Organism: [Clostridium] cellulosi. Proteins placed by automatic annotation (unreviewed entries).

Sub-pathway: glycine from L-serine
Step 1 of 1: glycine hydroxymethyltransferase (EC 2.1.2.1). Genes: glyA (CCDG5_1952, A0A078KV81)
  (6R)-5,10-methylene-5,6,7,8-tetrahydrofolate + glycine + H2O = (6S)-5,6,7,8-tetrahydrofolate + L-serine [RHEA:15481]

Pathway: glycine biosynthesis (amino-acid biosynthesis) in [Clostridium] cellulosi.
